Ether lipid metabolism - Neurospora crassa
KEGG pathway ncr00565
Organism: Neurospora crassa (Eukaryotes > Fungi > Ascomycetes > Sordariomycetes)
The steps and any description are KEGG's general ones. This genome's genes are matched to them by orthology.
Class: Metabolism > Lipid metabolism

Reactions
* O-1-Alk-1-enyl-2-acyl-sn-glycero-3-phosphoethanolamine => 1-(1-Alkenyl)-sn-glycero-3-phosphoethanolamine. O-1-Alk-1-enyl-2-acyl-sn-glycero-3-phosphoethanolamine + H2O <=> 1-(1-Alkenyl)-sn-glycero-3-phosphoethanolamine + Carboxylate (R07379, EC 3.1.1.4). Catalysed by TAG lipase / steryl ester hydrolase / phospholipase A2 / LPA acyltransferase: NCU09407; cytosolic phospholipase A2: NCU08298.
* O-1-Alk-1-enyl-2-acyl-sn-glycero-3-phosphoethanolamine <=> 1-Alkenyl-2-acylglycerol. O-1-Alk-1-enyl-2-acyl-sn-glycero-3-phosphoethanolamine + CMP <=> 1-Alkenyl-2-acylglycerol + CDP-ethanolamine (R07384, EC 2.7.8.1). Catalysed by ethanolaminephosphotransferase: NCU01993, NCU03223.
* O-1-Alk-1-enyl-2-acyl-sn-glycero-3-phosphoethanolamine => 2-Acyl-1-(1-alkenyl)-sn-glycero-3-phosphate. O-1-Alk-1-enyl-2-acyl-sn-glycero-3-phosphoethanolamine + H2O <=> 2-Acyl-1-(1-alkenyl)-sn-glycero-3-phosphate + Ethanolamine (R07385, EC 3.1.4.4). Catalysed by phospholipase D1/2: NCU03955, NCU06342, NCU10400.
* 2-Acetyl-1-alkyl-sn-glycero-3-phosphocholine => 1-Organyl-2-lyso-sn-glycero-3-phosphocholine. 2-Acetyl-1-alkyl-sn-glycero-3-phosphocholine + H2O <=> 1-Organyl-2-lyso-sn-glycero-3-phosphocholine + Acetate (R04452, EC 3.1.1.47). Catalysed by platelet-activating factor acetylhydrolase: NCU07476, NCU09548; platelet-activating factor acetylhydrolase IB subunit alpha: nudf-1 (NCU04312), NCU04534.
* 1-Organyl-2-lyso-sn-glycero-3-phosphocholine => 2-Acetyl-1-alkyl-sn-glycero-3-phosphocholine. Acetyl-CoA + 1-Organyl-2-lyso-sn-glycero-3-phosphocholine <=> CoA + 2-Acetyl-1-alkyl-sn-glycero-3-phosphocholine (R03437, EC 2.3.1.67). Catalysed by lysophospholipid acyltransferase: NCU06194.
* 1-Radyl-2-acyl-sn-glycero-3-phosphocholine => 1-Organyl-2-lyso-sn-glycero-3-phosphocholine. 1-Radyl-2-acyl-sn-glycero-3-phosphocholine + H2O <=> 1-Organyl-2-lyso-sn-glycero-3-phosphocholine + Carboxylate (R07387, EC 3.1.1.4). Catalysed by TAG lipase / steryl ester hydrolase / phospholipase A2 / LPA acyltransferase: NCU09407; cytosolic phospholipase A2: NCU08298.
* 1-Alkyl-2-acylglycerol => 1-Alkyl-2-acylglycerophosphoethanolamine. CDP-ethanolamine + 1-Alkyl-2-acylglycerol <=> CMP + 1-Alkyl-2-acylglycerophosphoethanolamine (R06364, EC 2.7.8.1). Catalysed by ethanolaminephosphotransferase: NCU01993, NCU03223.
* O-Alkylglycerone phosphate => 1-Alkyl-sn-glycero-3-phosphate. 1-Alkyl-sn-glycero-3-phosphate + NADP+ <=> O-Alkylglycerone phosphate + NADPH + H+ (R04360, EC 1.1.1.101). Catalysed by 1-acylglycerone phosphate reductase: NCU02922, NCU07904.
